One subsystem of EMBL GEMs Flavobacterium aquatile LMG 4008, a genome-scale metabolic model of Flavobacterium aquatile LMG 4008: 3 reactions and 1 gene.
The model file names no subsystems; reactions are grouped by the subsystem or pathway that their identifiers have in BiGG, VMH, KEGG or MetaCyc, so a group may be only a fragment of its pathway.

reaction | equation | compartment | EC | gene rule | PMID
Mannase | H2O + Mannotetraose → D-Mannose + Mannotriose (beta-1,4) | cytosol | - | WP_035124245.1 | -
Mannase | H2O + Mannotriose (beta-1,4) → D-Mannose + Mannobiose (beta-1,4) | cytosol | - | WP_035124245.1 | -
Mannase | H2O + Mannobiose (beta-1,4) → 2 D-Mannose | cytosol | - | WP_035124245.1 | -

Subsystem: Mannan Metabolism